MapMan bin: Cell division > cell cycle organisation > cell cycle control > CYCLIN-dependent protein kinase inhibitor activities
Species: Solanum lycopersicum
Database: MapMan bin assignment (MapMan store resource 539)
Identifier: 13.2.1.3
Parent bin: Cell division > cell cycle organisation > cell cycle control
Child terms with annotated genes: Cell division > cell cycle organisation > cell cycle control > CYCLIN-dependent protein kinase inhibitor activities > inhibitor (KRP/ICK) (6); Cell division > cell cycle organisation > cell cycle control > CYCLIN-dependent protein kinase inhibitor activities > inhibitor (SIM) (14)

Cell division > cell cycle organisation > cell cycle control > CYCLIN-dependent protein kinase inhibitor activities > inhibitor (KRP/ICK) (6):
Solyc09g061280, LOC101250843, krp3, krp4, krp1, Solyc03g044480

Cell division > cell cycle organisation > cell cycle control > CYCLIN-dependent protein kinase inhibitor activities > inhibitor (SIM) (14):
LOC101257136, LOC101259393, LOC101259901, LOC101268219, sig1, Solyc03g071710, Solyc05g053050, Solyc06g076060, Solyc06g076310, Solyc09g010730, Solyc09g010980, Solyc10g086450, Solyc11g007860, Solyc11g066000
